5-phospho-alpha-D-ribose 1-diphosphate biosynthesis in Rhodopirellula europaea 6C

Class: Metabolic intermediate biosynthesis. Proteins placed by automatic annotation (unreviewed entries).

Sub-pathway: 5-phospho-alpha-D-ribose 1-diphosphate from D-ribose 5-phosphate (route I)
Step 1 of 1: ribose-phosphate diphosphokinase (EC 2.7.6.1). Genes: prs (RE6C_00021, M2B2W4)
  D-ribose 5-phosphate + ATP = 5-phospho-alpha-D-ribose 1-diphosphate + AMP + H(+) [RHEA:15609]
